Organism: Sporosarcina globispora. Proteins placed by automatic annotation (unreviewed entries).

Member: N-acetylmuramic acid 6-phosphate etherase (EC 4.2.1.126). Genes: murQ (AF332_05635, A0A0M0G998)
  N-acetyl-D-muramate 6-phosphate + H2O = N-acetyl-D-glucosamine 6-phosphate + (R)-lactate [RHEA:26410]

Pathway: N-acetylmuramate degradation (amino-sugar metabolism) in Sporosarcina globispora.
